L-histidine biosynthesis in Amnibacterium kyonggiense

Class: Amino-acid biosynthesis. Proteins placed by automatic annotation (unreviewed entries).

Sub-pathway: L-histidine from 5-phospho-alpha-D-ribose 1-diphosphate
Step 1 of 9: ATP phosphoribosyltransferase (EC 2.4.2.17). Genes: hisG (CLV52_2368, A0A4R7FLV8)
  1-(5-phospho-beta-D-ribosyl)-ATP + diphosphate = 5-phospho-alpha-D-ribose 1-diphosphate + ATP [RHEA:18473]
Step 2 of 9: phosphoribosyl-ATP diphosphatase (EC 3.6.1.31). Genes: hisE (CLV52_2369, A0A4R7FLZ8)
  1-(5-phospho-beta-D-ribosyl)-ATP + H2O = 1-(5-phospho-beta-D-ribosyl)-5'-AMP + diphosphate + H(+) [RHEA:22828]
Step 3 of 9: phosphoribosyl-AMP cyclohydrolase (EC 3.5.4.19); phosphoribosyl-ATP diphosphatase (EC 3.6.1.31). Genes: hisI (CLV52_2366, A0A4R7FLW9)
  1-(5-phospho-beta-D-ribosyl)-5'-AMP + H2O = 1-(5-phospho-beta-D-ribosyl)-5-[(5-phospho-beta-D-ribosylamino)methylideneamino]imidazole-4-carboxamide [RHEA:20049]
  1-(5-phospho-beta-D-ribosyl)-ATP + H2O = 1-(5-phospho-beta-D-ribosyl)-5'-AMP + diphosphate + H(+) [RHEA:22828]
Step 4 of 9: 1-(5-phosphoribosyl)-5-[(5-phosphoribosylamino)methylideneamino]imidazole-4-carboxamide isomerase (EC 5.3.1.16). Genes: hisA (CLV52_2698, A0A4R7FI62)
  1-(5-phospho-beta-D-ribosyl)-5-[(5-phospho-beta-D-ribosylamino)methylideneamino]imidazole-4-carboxamide = 5-[(5-phospho-1-deoxy-D-ribulos-1-ylimino)methylamino]-1-(5-phospho-beta-D-ribosyl)imidazole-4-carboxamide [RHEA:15469]
Step 5 of 9: imidazole glycerol-phosphate synthase (EC 4.3.2.10). Genes: hisF (CLV52_2367, A0A4R7FLW8)
  5-[(5-phospho-1-deoxy-D-ribulos-1-ylimino)methylamino]-1-(5-phospho-beta-D-ribosyl)imidazole-4-carboxamide + L-glutamine = D-erythro-1-(imidazol-4-yl)glycerol 3-phosphate + 5-amino-1-(5-phospho-beta-D-ribosyl)imidazole-4-carboxamide + L-glutamate + H(+) [RHEA:24793]
Step 5 of 9: imidazole glycerol-phosphate synthase (EC 4.3.2.10); glutaminase (EC 3.5.1.2). Genes: hisH (CLV52_2699, A0A4R7FIX0)
  5-[(5-phospho-1-deoxy-D-ribulos-1-ylimino)methylamino]-1-(5-phospho-beta-D-ribosyl)imidazole-4-carboxamide + L-glutamine = D-erythro-1-(imidazol-4-yl)glycerol 3-phosphate + 5-amino-1-(5-phospho-beta-D-ribosyl)imidazole-4-carboxamide + L-glutamate + H(+) [RHEA:24793]
  L-glutamine + H2O = L-glutamate + NH4(+) [RHEA:15889]
Step 6 of 9: imidazoleglycerol-phosphate dehydratase (EC 4.2.1.19). Genes: hisB (CLV52_2700, A0A4R7FE32)
  D-erythro-1-(imidazol-4-yl)glycerol 3-phosphate = 3-(imidazol-4-yl)-2-oxopropyl phosphate + H2O [RHEA:11040]
Step 7 of 9: histidinol-phosphate transaminase (EC 2.6.1.9). Genes: hisC (CLV52_2701, A0A4R7FHG0)
  L-histidinol phosphate + 2-oxoglutarate = 3-(imidazol-4-yl)-2-oxopropyl phosphate + L-glutamate [RHEA:23744]
Step 9 of 9: histidinol dehydrogenase (EC 1.1.1.23). Genes: hisD (CLV52_1975, A0A4R7FKZ1)
  L-histidinol + 2 NAD(+) + H2O = L-histidine + 2 NADH + 3 H(+) [RHEA:20641]

Not placed at a step:
Other members. Genes: CLV52_2494 (A0A4R7FM65)
